Pathway: Chlorocyclohexane and chlorobenzene degradation - Parasphingorhabdus cellanae
KEGG pathway parj00361
Organism: Parasphingorhabdus cellanae (Prokaryotes > Bacteria > Alphaproteobacteria > Parasphingorhabdus)
Genes are placed on KEGG's reference pathway by orthology. The organism may not use every step.
Only part of this genome's gene assignments is listed here.
Class: Metabolism > Xenobiotics biodegradation and metabolism

Reactions:
  1,3,4,6-Tetrachloro-1,4-cyclohexadiene => 2,4,5-Trichloro-2,5-cyclohexadiene-1-ol. 1,3,4,6-Tetrachloro-1,4-cyclohexadiene + H2O <=> 2,4,5-Trichloro-2,5-cyclohexadiene-1-ol + Hydrochloric acid (R05369, EC 3.8.1.5). Catalysed by haloalkane dehalogenase: J4G78_14405.
  2,4,5-Trichloro-2,5-cyclohexadiene-1-ol => 2,5-Dichloro-2,5-cyclohexadiene-1,4-diol. 2,4,5-Trichloro-2,5-cyclohexadiene-1-ol + H2O <=> 2,5-Dichloro-2,5-cyclohexadiene-1,4-diol + Hydrochloric acid (R05370, EC 3.8.1.5). Catalysed by haloalkane dehalogenase: J4G78_14405.
  2,5-Dichloro-carboxymethylenebut-2-en-4-olide => 2,5-Dichloro-4-oxohex-2-enedioate. 2,5-Dichloro-carboxymethylenebut-2-en-4-olide + H2O <=> 2,5-Dichloro-4-oxohex-2-enedioate (R06835, EC 3.1.1.45). Catalysed by carboxymethylenebutenolidase: J4G78_10730.
  Chloroacetic acid => Glycolate. Chloroacetic acid + H2O <=> Glycolate + Hydrochloric acid (R05287, EC 3.8.1.2). Catalysed by 2-haloacid dehalogenase: J4G78_11455.
  cis-2-Chloro-4-carboxymethylenebut-2-en-1,4-olide => 2-Chloromaleylacetate. cis-2-Chloro-4-carboxymethylenebut-2-en-1,4-olide + H2O <=> 2-Chloromaleylacetate (R05511, EC 3.1.1.45). Catalysed by carboxymethylenebutenolidase: J4G78_10730.
  trans-4-Carboxymethylenebut-2-en-4-olide => 2-Maleylacetate. trans-4-Carboxymethylenebut-2-en-4-olide + H2O <=> 2-Maleylacetate (R06838, EC 3.1.1.45). Catalysed by carboxymethylenebutenolidase: J4G78_10730.
  cis-4-Carboxymethylenebut-2-en-4-olide => 2-Maleylacetate. cis-4-Carboxymethylenebut-2-en-4-olide + H2O <=> 2-Maleylacetate (R03893, EC 3.1.1.45). Catalysed by carboxymethylenebutenolidase: J4G78_10730.
  Protoanemonin => cis-Acetylacrylate. Protoanemonin + H2O <=> cis-Acetylacrylate (R05510, EC 3.1.1.45). Catalysed by carboxymethylenebutenolidase: J4G78_10730.
  beta-1,2,3,4,5,6-Hexachlorocyclohexane => beta-2,3,4,5,6-Pentachlorocyclohexanol. beta-1,2,3,4,5,6-Hexachlorocyclohexane + H2O <=> beta-2,3,4,5,6-Pentachlorocyclohexanol + Hydrochloric acid (R07669, EC 3.8.1.5). Catalysed by haloalkane dehalogenase: J4G78_14405.
  beta-2,3,4,5,6-Pentachlorocyclohexanol => beta-2,3,5,6-Tetrachloro-1,4-cyclohexanediol. beta-2,3,4,5,6-Pentachlorocyclohexanol + H2O <=> beta-2,3,5,6-Tetrachloro-1,4-cyclohexanediol + Hydrochloric acid (R07670, EC 3.8.1.5). Catalysed by haloalkane dehalogenase: J4G78_14405.
  2,3,5-Trichlorodienelactone => 2,3,5-Trichloromaleylacetate. 2,3,5-Trichlorodienelactone + H2O <=> 2,3,5-Trichloromaleylacetate (R09136, EC 3.1.1.45). Catalysed by carboxymethylenebutenolidase: J4G78_10730.
